Galactose metabolism in Pedobacter ginsengisoli

Class: Carbohydrate metabolism. Proteins placed by automatic annotation (unreviewed entries).

Member: galactokinase (EC 2.7.1.6). Genes: galK (CPT03_07675, A0A2D1U424)
  alpha-D-galactose + ATP = alpha-D-galactose 1-phosphate + ADP + H(+) [RHEA:13553]
Member: UDP-glucose--hexose-1-phosphate uridylyltransferase (EC 2.7.7.12). Genes: CPT03_06735 (A0A2D1U3K6)
  alpha-D-galactose 1-phosphate + UDP-alpha-D-glucose = alpha-D-glucose 1-phosphate + UDP-alpha-D-galactose [RHEA:13989]
Member: UDP-glucose 4-epimerase (EC 5.1.3.2). Genes: galE (CPT03_15105, A0A2D1U7W0)
  UDP-alpha-D-glucose = UDP-alpha-D-galactose [RHEA:22168]
